Organism: Salicibibacter cibarius. Proteins placed by automatic annotation (unreviewed entries).

Member: phosphatidylglycerol--prolipoprotein diacylglyceryl transferase (EC 2.5.1.145). Genes: lgt (HUG15_02135, A0A7T6Z045), lgt (HUG15_11295, A0A7T7CBP5), lgt (HUG15_21395, A0A7T7CDC7)
  L-cysteinyl-[prolipoprotein] + a 1,2-diacyl-sn-glycero-3-phospho-(1'-sn-glycerol) = an S-1,2-diacyl-sn-glyceryl-L-cysteinyl-[prolipoprotein] + sn-glycerol 1-phosphate + H(+) [RHEA:56712]

Pathway: lipoprotein biosynthesis (diacylglyceryl transfer) (protein modification) in Salicibibacter cibarius.
